Solute transport > primary active transport > V-type ATPase complex > peripheral V1 subcomplex > subunit G
Dioscorea dumetorum, MapMan bin assignment (PLAZA 5.0)

Identifier: 24.1.1.2.7
Parent bin: Solute transport > primary active transport > V-type ATPase complex > peripheral V1 subcomplex

Genes assigned to this bin (2):
- DDU512G0040
- DDU565G0013
